Leukocyte transendothelial migration - Balaenoptera musculus (blue whale)
KEGG pathway bmus04670
Organism: Balaenoptera musculus (blue whale) (Eukaryotes > Animals > Mammals > Artiodactyla)
The steps and any description are KEGG's general ones. This genome's genes are matched to them by orthology.
Class: Organismal Systems > Immune system

Interactions and regulation (reference wiring, genes placed by orthology)
- Key: -> activation, -| inhibition, => induced expression, =| repressed expression, --- binding, -+- dissociation, ..> indirect effect, -/- lost interaction, ... state change.
- RAPGEF4/RAPGEF3 -> the complex of RAP1A group (RAP1A, RAP1B, 118898513 [RAP1B], 118900105 [RAP1B]) + RASSF5
- the complex of RAP1A group + RASSF5 -> the complex of ITGB1 + ITGA4; the complex of ITGAL + ITGB2; the complex of ITGAM + ITGB2
- the complex of ITGAL + ITGB2 -> VAV1/VAV2/VAV3
- the complex of ITGAL + ITGB2 ..> PTK2B
- VAV1/VAV2/VAV3 -> RHOA
- RHOA -> ROCK1/ROCK2
- ROCK1/ROCK2 -> MYL2 group (MYL2, MYL5, MYL7, MYL9, MYL10, MYL11, 118880288 [MYL12], 118880289 [MYL12])
- PTK2B ..> VAV1/VAV2/VAV3
- VAV1/VAV2/VAV3 -> RAC2; CDC42/118884416 [CDC42]; RAC1/118904177 [RAC1]
- JAM3 --- the complex of ITGB2 + ITGAM
- F11R --- the complex of ITGB2 + ITGAL
- VCAM1 --- the complex of ITGB1 + ITGA4; MSN/EZR
- VCAM1 ..> PIK3CD group (PIK3CD, PIK3CA, PIK3CB, PIK3R1, PIK3R2, 118901944 [PIK3R1_2_3])
- MSN/EZR ..> ACTB/ACTG1
- PIK3CD group ..> RAC1/118904177 [RAC1]
- RAC1/118904177 [RAC1] -> the complex of CYBB + 118885686 [CYBA] + NCF2 + NCF1 + NCF4
- MSN/EZR --- ICAM1
- ICAM1 --- the complex of ITGAL + ITGB2
- ICAM1 -> PLCG1/PLCG2
- ICAM1 ..> RHOA
- RHOA ..> PTK2; PXN; BCAR1
- ROCK1/ROCK2 -> MYL2 group (phosphorylation)
- MYL2 group -> ACTB/ACTG1
- ACTB/ACTG1 --- CTNNA3 group (CTNNA3, CTNNA1, CTNNA2, 118895208 [CTNNA])
- CTNNA3 group --- CTNNB1
- THY1 --- the complex of ITGAM + ITGB2
- THY1 -| ARHGAP35/ARHGAP5
- ARHGAP35/ARHGAP5 -| RHOA
- CXCL12 --- CXCR4
- CXCR4 --- GNAI3/GNAI1/GNAI2
- CXCR4 ..> PTK2B
- GNAI3/GNAI1/GNAI2 -> PIK3CD group
- PIK3CD group -> ITK/TXK
- ITK/TXK -> VAV1/VAV2/VAV3
- JAM2/118901598 [JAM2] --- the complex of ITGB1 + ITGA4
- CD99/CD99L2 --- CD99/CD99L2
- PECAM1 --- CTNNB1
- PECAM1 -+- PECAM1
- PRKCA/PRKCB/PRKCG ..> PTK2; PXN; BCAR1
- RAP1A group -| RHOA; SIPA1
- RAP1A group --- AFDN
- CLDN15 group (CLDN15, CLDN6, CLDN3, CLDN9, CLDN4, CLDN10, CLDN7, CLDN23, CLDN2, CLDN34, CLDN16, CLDN1, CLDN11, CLDN8, CLDN18, CLDN17, CLDN14, CLDN25, CLDN19, CLDN12, CLDN20, CLDN5, OCLN, 118887944 [CLDN], 118887945 [CLDN], 118899969 [ESAM]) --- CLDN15 group
- CDH5 --- CTNND1; CTNNB1
- CDH5 -+- CDH5

Genes
- PIK3CD (118892181): phosphatidylinositol 4,5-bisphosphate 3-kinase catalytic subunit delta isoform isoform X1 [K00922; EC 2.7.1.153]
- PIK3CA (118894592): LOW QUALITY PROTEIN: phosphatidylinositol 4,5-bisphosphate 3-kinase catalytic subunit alpha isoform [K00922; EC 2.7.1.153]
- PIK3CB (118894671): phosphatidylinositol 4,5-bisphosphate 3-kinase catalytic subunit beta isoform isoform X1 [K00922; EC 2.7.1.153]
- PLCG1 (118881019): 1-phosphatidylinositol 4,5-bisphosphate phosphodiesterase gamma-1 isoform X1 [K01116; EC 3.1.4.11]
- MMP2 (118885264): 72 kDa type IV collagenase [K01398; EC 3.4.24.24]
- MMP9 (118881213): matrix metalloproteinase-9 [K01403; EC 3.4.24.35]
- CTNNB1 (118903019): catenin beta-1 isoform X1 [K02105]
- PIK3R1 (118891709): phosphatidylinositol 3-kinase regulatory subunit alpha isoform X1 [K02649]
- PIK3R2 (118892996): phosphatidylinositol 3-kinase regulatory subunit beta isoform X1 [K02649]
- 118901944: phosphatidylinositol 3-kinase regulatory subunit gamma [K02649]
- PRKCA (118886504): protein kinase C alpha type isoform X1 [K02677; EC 2.7.11.13]
- CXCR4 (118898081): C-X-C chemokine receptor type 4 [K04189]
- RAPGEF4 (118898159): Rap guanine nucleotide exchange factor 4 [K04351]
- RAP1A (118897636): Ras-related protein Rap-1A [K04353]
- RAC1 (118881721): ras-related C3 botulinum toxin substrate 1 isoform X1 [K04392]
- 118904177: ras-related C3 botulinum toxin substrate 1-like [K04392]
- 118884416: LOW QUALITY PROTEIN: cell division control protein 42 homolog [K04393]
- CDC42 (118895264): cell division control protein 42 homolog isoform X1 [K04393]
- MAPK11 (118901762): mitogen-activated protein kinase 11 isoform X1 [K04441; EC 2.7.11.24]
- MAPK12 (118901763): mitogen-activated protein kinase 12 isoform X1 [K04441; EC 2.7.11.24]
- MAPK13 (118904356): mitogen-activated protein kinase 13 isoform X1 [K04441; EC 2.7.11.24]
- MAPK14 (118904357): mitogen-activated protein kinase 14 isoform X1 [K04441; EC 2.7.11.24]
- RHOA (118903118): transforming protein RhoA [K04513]
- ROCK1 (118879889): rho-associated protein kinase 1 [K04514; EC 2.7.11.39]
- GNAI3 (118891009): guanine nucleotide-binding protein G(i) subunit alpha [K04630]
- GNAI1 (118900592): guanine nucleotide-binding protein G(i) subunit alpha-1 [K04630]
- GNAI2 (118903884): guanine nucleotide-binding protein G(i) subunit alpha-2 [K04630]
- CTNND1 (118900194): catenin (cadherin-associated protein), delta 1 [K05690]
- CTNNA3 (118882466): catenin alpha [K05691]
- CTNNA1 (118891854): catenin alpha [K05691]
- 118895208: catenin alpha [K05691]
- CTNNA2 (118906444): catenin alpha [K05691]
- ACTB (118881303): actin, cytoplasmic 1 [K05692]
- ACTG1 (118886268): actin, cytoplasmic 2 [K05692]
- ACTN4 (118885171): alpha-actinin-4 isoform X1 [K05699]
- ACTN1 (118890185): alpha-actinin-1 isoform X1 [K05699]
- VCL (118882694): vinculin isoform X1 [K05700]
- AFDN (118905165): afadin [K05702]
- ITGAL (118881949): integrin alpha-L isoform X1 [K05718]
- ITGB1 (118889619): integrin beta-1 isoform X1 [K05719]
- PTK2 (118883713): focal adhesion kinase 1 isoform X1 [K05725; EC 2.7.10.2]
- BCAR1 (118885184): breast cancer anti-estrogen resistance 1 [K05726]
- VAV1 (118892665): guanine nucleotide exchange factor VAV [K05730]
- VAV2 (118896711): guanine nucleotide exchange factor VAV [K05730]
- VAV3 (118900794): guanine nucleotide exchange factor VAV [K05730]
- ARHGAP35 (118884788): glucocorticoid receptor DNA-binding factor 1 [K05732]
- PXN (118906833): paxillin isoform X1 [K05760]
- MSN (118888498): moesin [K05763]
- PLCG2 (118885802): LOW QUALITY PROTEIN: 1-phosphatidylinositol 4,5-bisphosphate phosphodiesterase gamma-2 [K05859; EC 3.1.4.11]
- PTK2B (118896881): protein-tyrosine kinase 2-beta isoform X1 [K05871; EC 2.7.10.2]
- CLDN15 (118880582): claudin-15 [K06087]
- CLDN6 (118881056): claudin-6 [K06087]
- CLDN3 (118881252): claudin-3 [K06087]
- CLDN9 (118881525): claudin-9 [K06087]
- CLDN4 (118881946): claudin-4 [K06087]
- CLDN10 (118884208): claudin-10 isoform X1 [K06087]
- CLDN7 (118886982): claudin-7 [K06087]
- CLDN23 (118887748): claudin-23 [K06087]
- 118887944: putative claudin-24 [K06087]
- 118887945: LOW QUALITY PROTEIN: claudin-22-like [K06087]
- CLDN2 (118889117): claudin-2 [K06087]
- CLDN34 (118889455): claudin-34 [K06087]
- CLDN16 (118893926): claudin-16 isoform X1 [K06087]
- CLDN1 (118894357): claudin-1 isoform X1 [K06087]
- CLDN11 (118894393): claudin-11 [K06087]
- CLDN8 (118894418): claudin-8 [K06087]
- CLDN18 (118894738): claudin-18 isoform X1 [K06087]
- CLDN17 (118894747): claudin-17 [K06087]
- CLDN14 (118894984): claudin-14 isoform X1 [K06087]
- CLDN25 (118898915): LOW QUALITY PROTEIN: putative claudin-25 [K06087]
- CLDN19 (118899983): claudin-19 [K06087]
- CLDN12 (118900755): claudin-12 [K06087]
- CLDN20 (118905300): claudin-20 [K06087]
- CLDN5 (118906615): claudin-5 [K06087]
- OCLN (118892372): occludin [K06088]
- F11R (118900787): junctional adhesion molecule 1 [K06089]
- VASP (118884675): vasodilator-stimulated phosphoprotein isoform X1 [K06274]
- ITGAM (118880876): integrin alpha-M [K06461]
- ITGB2 (118894106): integrin beta-2 [K06464]
- PECAM1 (118886308): platelet/endothelial cell adhesion molecule [K06471]
- ITGA4 (118898516): integrin alpha-4 isoform X1 [K06483]
- ICAM1 (118892377): intercellular adhesion molecule 1 [K06490]
- THY1 (118899086): thy-1 membrane glycoprotein [K06514]
- CD99 (118888222): CD99 antigen [K06520]
- CD99L2 (118888836): CD99 antigen [K06520]
- VCAM1 (118884807): vascular cell adhesion molecule 1 [K06527]
- CDH5 (118885715): cadherin 5, type 2, VE-cadherin [K06533]
- JAM2 (118894795): junctional adhesion molecule 2 [K06735]
- 118901598: junctional adhesion molecule 2 [K06735]
- JAM3 (118899773): junctional adhesion molecule 3 [K06785]
- 118899969: endothelial cell adhesion molecule [K06787]
- 118894689: tyrosine-protein phosphatase non-receptor type 11-like [K07293; EC 3.1.3.48]
- PTPN11 (118906777): tyrosine-protein phosphatase non-receptor type 11 isoform X1 [K07293; EC 3.1.3.48]
- ITK (118892733): tyrosine-protein kinase ITK/TSK [K07363; EC 2.7.10.2]
- 118898513: ras-related protein Rap-1b [K07836]
- 118900105: ras-related protein Rap-1b-like [K07836]
- RAP1B (118901719): ras-related protein Rap-1b [K07836]
- RAC2 (118902105): Ras-related C3 botulinum toxin substrate 2 [K07860]
- RHOH (118895791): Ras homolog gene family, member H [K07873]
- EZR (118905374): ezrin [K08007]
- 118885686: cytochrome b-245, alpha polypeptide [K08009]
- NCF2 (118894502): neutrophil cytosolic factor 2 [K08010]
- NCF1 (118881264): neutrophil cytosolic factor 1 [K08011]
- NCF4 (118902168): neutrophil cytosolic factor 4 [K08012]
- SIPA1 (118899864): signal-induced proliferation-associated gene 1 [K08013]
- RAPGEF3 (118902169): Rap guanine nucleotide exchange factor 3 [K08014]
- RASSF5 (118899879): Ras association domain-containing protein 5 [K08015]
- TXK (118895749): tyrosine-protein kinase TXK [K08016; EC 2.7.10.2]
- CXCL12 (118882730): C-X-C motif chemokine 12 [K10031]
- MYL2 (118880239): myosin regulatory light chain 2 [K10351]
- MYL5 (118895728): myosin regulatory light chain 5 [K12753]
- MYL7 (118900443): myosin regulatory light chain 7 [K12754]
- MYL9 (118881813): myosin regulatory light polypeptide 9 [K12755]
- MYL10 (118881489): myosin regulatory light chain 10 [K12756]
- 118880288: myosin regulatory light polypeptide 9 isoform X1 [K12757]
- 118880289: myosin regulatory light chain 12B [K12757]
- MYL11 (118880547): myosin regulatory light chain 2, skeletal muscle isoform [K12758]
- ARHGAP5 (118889645): Rho GTPase-activating protein 5 [K13709]
- ROCK2 (118905800): LOW QUALITY PROTEIN: rho-associated protein kinase 2 [K17388; EC 2.7.11.39]
- PRKCB (118881786): protein kinase C beta type isoform X1 [K19662; EC 2.7.11.13]
- PRKCG (118884764): protein kinase C gamma type [K19663; EC 2.7.11.13]
- CYBB (118888604): NADPH oxidase 2 [K21421; EC 1.-.-.-]
